Pathway: Viral life cycle - HIV-1 - Thermosphaera chiliense
KEGG pathway tcs03250
Organism: Thermosphaera chiliense (Prokaryotes > Archaea > Thermoproteota > Thermosphaera)
Derived from the reference map by orthology, which does not show that the pathway is active here.
Only part of this genome's gene assignments is listed here.
Class: Genetic Information Processing > Information processing in viruses

Genes:
- IMZ38_00520: DNA-directed RNA polymerase, subunit E'' [K15171]
